Organism: Nocardioides aurantiacus. Proteins placed by automatic annotation (unreviewed entries).

Sub-pathway: AMP from IMP
Step 1 of 2: adenylosuccinate synthase (EC 6.3.4.4). Genes: purA (EDD33_3557, A0A3N2CYP3)
  IMP + L-aspartate + GTP = N(6)-(1,2-dicarboxyethyl)-AMP + GDP + phosphate + 2 H(+) [RHEA:15753]
Step 2 of 2: adenylosuccinate lyase (EC 4.3.2.2). Genes: EDD33_3553 (A0A3N2CYU6)
  N(6)-(1,2-dicarboxyethyl)-AMP = fumarate + AMP [RHEA:16853]
  (2S)-2-[5-amino-1-(5-phospho-beta-D-ribosyl)imidazole-4-carboxamido]succinate = 5-amino-1-(5-phospho-beta-D-ribosyl)imidazole-4-carboxamide + fumarate [RHEA:23920]

Pathway: AMP biosynthesis via de novo pathway (purine metabolism) in Nocardioides aurantiacus.
